One subsystem of Zygosaccharomyces_rouxii (Yeast-Species-GEMs, models), a genome-scale metabolic model of Zygosaccharomyces rouxii: 75 reactions and 12 genes.

- H2O + mannosylinositol phosphorylceramide A (C24) → ceramide-1 (C24) + mannose-1D-myo-inositol 1-phosphate in the endoplasmic reticulum. IPS phospholipase C (EC 3.1.4.-), encoded by ISC1.
- ceramide-1 (C24) + H+ + NADPH + oxygen → ceramide-2 (C24) + H2O + NADP(+) in the endoplasmic reticulum. ceramide-1 hydroxylase (24C) (EC 1.-.-.-), encoded by SUR2.
- ceramide-2 (C24) → lignoceric acid + phytosphingosine in the endoplasmic reticulum. dihydroceramidase (EC 3.5.1.-), encoded by YDC1.
- lignoceric acid + sphinganine ⇌ ceramide-1 (C24) in the endoplasmic reticulum. dihydroceramidase (EC 3.5.1.-), encoded by YDC1.
- lignoceric acid + phytosphingosine → ceramide-2 (C24) in the endoplasmic reticulum. phytoceramidase (EC 3.5.1.-), encoded by YPC1.
- ATP + phytosphingosine → ADP + H+ + phytosphingosine 1-phosphate in the endoplasmic reticulum. sphingolipid long chain base kinase (phytosphingosine) (EC 2.7.1.91), encoded by ZYRO0C07084g or LCB4.
- phytosphingosine 1-phosphate → 2-hydroxyhexadecanal + O-phosphoethanolamine in the endoplasmic reticulum. Phytosphingosine phosphate lyase (EC 4.1.2.27), encoded by DPL1.
- H2O + phytosphingosine 1-phosphate → phosphate + phytosphingosine in the endoplasmic reticulum. sphingoid base-phosphate phosphatase (phytosphingosine 1-phosphate) (EC 3.1.3.-), encoded by ZYRO0D03190g or YSR3.
- H2O + mannosylinositol phosphorylceramide A (C26) → ceramide-1 (C26) + mannose-1D-myo-inositol 1-phosphate in the endoplasmic reticulum. IPS phospholipase C (EC 3.1.4.-), encoded by ISC1.
- ceramide-1 (C26) + H+ + NADPH + oxygen → ceramide-2 (C26) + H2O + NADP(+) in the endoplasmic reticulum. ceramide-1 hydroxylase (26C) (EC 1.-.-.-), encoded by SUR2.
- ceramide-2 (C26) → cerotic acid + phytosphingosine in the endoplasmic reticulum. dihydroceramidase (EC 3.5.1.-), encoded by YDC1.
- cerotic acid + sphinganine ⇌ ceramide-1 (C26) in the endoplasmic reticulum. dihydroceramidase (EC 3.5.1.-), encoded by YDC1.
- H2O + mannosylinositol phosphorylceramide B' (C24) → ceramide-2' (C24) + mannose-1D-myo-inositol 1-phosphate in the endoplasmic reticulum. IPS phospholipase C (EC 3.1.4.-), encoded by ISC1.
- H2O + mannosylinositol phosphorylceramide B' (C26) → ceramide-2' (C26) + mannose-1D-myo-inositol 1-phosphate in the endoplasmic reticulum. IPS phospholipase C (EC 3.1.4.-), encoded by ISC1.
- H2O + mannosylinositol phosphorylceramide B (C24) → ceramide-2 (C24) + mannose-1D-myo-inositol 1-phosphate in the endoplasmic reticulum. IPS phospholipase C (EC 3.1.4.-), encoded by ISC1.
- H2O + mannosylinositol phosphorylceramide B (C26) → ceramide-2 (C26) + mannose-1D-myo-inositol 1-phosphate in the endoplasmic reticulum. IPS phospholipase C (EC 3.1.4.-), encoded by ISC1.
- H2O + mannosylinositol phosphorylceramide C (C24) → ceramide-3 (C24) + mannose-1D-myo-inositol 1-phosphate in the endoplasmic reticulum. IPS phospholipase C (EC 3.1.4.-), encoded by ISC1.
- H2O + mannosylinositol phosphorylceramide C (C26) → ceramide-3 (C26) + mannose-1D-myo-inositol 1-phosphate in the endoplasmic reticulum. IPS phospholipase C (EC 3.1.4.-), encoded by ISC1.
- H2O + mannosylinositol phosphorylceramide D (C24) → ceramide-4 (C24) + mannose-1D-myo-inositol 1-phosphate in the endoplasmic reticulum. IPS phospholipase C (EC 3.1.4.-), encoded by ISC1.
- H2O + mannosylinositol phosphorylceramide D (C26) → ceramide-4 (C26) + mannose-1D-myo-inositol 1-phosphate in the endoplasmic reticulum. IPS phospholipase C (EC 3.1.4.-), encoded by ISC1.
- H2O + inositol phosphomannosylinositol phosphoceramide A (C24) → ceramide-1 (C24) + mannose-(1D-myo-inositol 1-phosphate)2 in the endoplasmic reticulum. IPS phospholipase C (EC 3.1.4.-), encoded by ISC1.
- H2O + inositol phosphomannosylinositol phosphoceramide A (C26) → ceramide-1 (C26) + mannose-(1D-myo-inositol 1-phosphate)2 in the endoplasmic reticulum. IPS phospholipase C (EC 3.1.4.-), encoded by ISC1.
- H2O + inositol phosphomannosylinositol phosphoceramide B' (C24) → ceramide-2' (C24) + mannose-(1D-myo-inositol 1-phosphate)2 in the endoplasmic reticulum. IPS phospholipase C (EC 3.1.4.-), encoded by ISC1.
- H2O + inositol phosphomannosylinositol phosphoceramide B' (C26) → ceramide-2' (C26) + mannose-(1D-myo-inositol 1-phosphate)2 in the endoplasmic reticulum. IPS phospholipase C (EC 3.1.4.-), encoded by ISC1.
- H2O + inositol phosphomannosylinositol phosphoceramide B (C24) → ceramide-2 (C24) + mannose-(1D-myo-inositol 1-phosphate)2 in the endoplasmic reticulum. IPS phospholipase C (EC 3.1.4.-), encoded by ISC1.
- H2O + inositol phosphomannosylinositol phosphoceramide B (C26) → ceramide-2 (C26) + mannose-(1D-myo-inositol 1-phosphate)2 in the endoplasmic reticulum. IPS phospholipase C (EC 3.1.4.-), encoded by ISC1.
- H2O + inositol phosphomannosylinositol phosphoceramide C (C24) → ceramide-3 (C24) + mannose-(1D-myo-inositol 1-phosphate)2 in the endoplasmic reticulum. IPS phospholipase C (EC 3.1.4.-), encoded by ISC1.
- H2O + inositol phosphomannosylinositol phosphoceramide C (C26) → ceramide-3 (C26) + mannose-(1D-myo-inositol 1-phosphate)2 in the endoplasmic reticulum. IPS phospholipase C (EC 3.1.4.-), encoded by ISC1.
- H2O + inositol phosphomannosylinositol phosphoceramide D (C24) → ceramide-4 (C24) + mannose-(1D-myo-inositol 1-phosphate)2 in the endoplasmic reticulum. IPS phospholipase C (EC 3.1.4.-), encoded by ISC1.
- H2O + inositol phosphomannosylinositol phosphoceramide D (C26) → ceramide-4 (C26) + mannose-(1D-myo-inositol 1-phosphate)2 in the endoplasmic reticulum. IPS phospholipase C (EC 3.1.4.-), encoded by ISC1.
- H2O + inositol-P-ceramide A (C24) → 1D-myo-inositol 3-phosphate + ceramide-1 (C24) in the mitochondrion. IPS phospholipase C (EC 3.1.4.-), encoded by ISC1.
- H2O + inositol-P-ceramide A (C26) → 1D-myo-inositol 3-phosphate + ceramide-1 (C26) in the mitochondrion. IPS phospholipase C (EC 3.1.4.-), encoded by ISC1.
- H2O + inositol-P-ceramide B' (C24) → 1D-myo-inositol 3-phosphate + ceramide-2' (C24) in the mitochondrion. IPS phospholipase C (EC 3.1.4.-), encoded by ISC1.
- H2O + inositol-P-ceramide B' (C26) → 1D-myo-inositol 3-phosphate + ceramide-2' (C26) in the mitochondrion. IPS phospholipase C (EC 3.1.4.-), encoded by ISC1.
- H2O + inositol-P-ceramide B (C24) → 1D-myo-inositol 3-phosphate + ceramide-2 (C24) in the mitochondrion. IPS phospholipase C (EC 3.1.4.-), encoded by ISC1.
- H2O + inositol-P-ceramide B (C26) → 1D-myo-inositol 3-phosphate + ceramide-2 (C26) in the mitochondrion. IPS phospholipase C (EC 3.1.4.-), encoded by ISC1.
- H2O + inositol-P-ceramide C (C24) → 1D-myo-inositol 3-phosphate + ceramide-3 (C24) in the mitochondrion. IPS phospholipase C (EC 3.1.4.-), encoded by ISC1.
- H2O + inositol-P-ceramide C (C26) → 1D-myo-inositol 3-phosphate + ceramide-3 (C26) in the mitochondrion. IPS phospholipase C (EC 3.1.4.-), encoded by ISC1.
- H2O + inositol-P-ceramide D (C24) → 1D-myo-inositol 3-phosphate + ceramide-4 (C24) in the mitochondrion. IPS phospholipase C (EC 3.1.4.-), encoded by ISC1.
- H2O + inositol-P-ceramide D (C26) → 1D-myo-inositol 3-phosphate + ceramide-4 (C26) in the mitochondrion. IPS phospholipase C (EC 3.1.4.-), encoded by ISC1.
- H2O + mannosylinositol phosphorylceramide A (C24) → ceramide-1 (C24) + mannose-1D-myo-inositol 1-phosphate in the mitochondrion. IPS phospholipase C (EC 3.1.4.-), encoded by ISC1.
- H2O + mannosylinositol phosphorylceramide A (C26) → ceramide-1 (C26) + mannose-1D-myo-inositol 1-phosphate in the mitochondrion. IPS phospholipase C (EC 3.1.4.-), encoded by ISC1.
- H2O + mannosylinositol phosphorylceramide B' (C24) → ceramide-2' (C24) + mannose-1D-myo-inositol 1-phosphate in the mitochondrion. IPS phospholipase C (EC 3.1.4.-), encoded by ISC1.
- H2O + mannosylinositol phosphorylceramide B' (C26) → ceramide-2' (C26) + mannose-1D-myo-inositol 1-phosphate in the mitochondrion. IPS phospholipase C (EC 3.1.4.-), encoded by ISC1.
- H2O + mannosylinositol phosphorylceramide B (C24) → ceramide-2 (C24) + mannose-1D-myo-inositol 1-phosphate in the mitochondrion. IPS phospholipase C (EC 3.1.4.-), encoded by ISC1.
- H2O + mannosylinositol phosphorylceramide B (C26) → ceramide-2 (C26) + mannose-1D-myo-inositol 1-phosphate in the mitochondrion. IPS phospholipase C (EC 3.1.4.-), encoded by ISC1.
- H2O + mannosylinositol phosphorylceramide C (C24) → ceramide-3 (C24) + mannose-1D-myo-inositol 1-phosphate in the mitochondrion. IPS phospholipase C (EC 3.1.4.-), encoded by ISC1.
- H2O + mannosylinositol phosphorylceramide C (C26) → ceramide-3 (C26) + mannose-1D-myo-inositol 1-phosphate in the mitochondrion. IPS phospholipase C (EC 3.1.4.-), encoded by ISC1.
- H2O + mannosylinositol phosphorylceramide D (C24) → ceramide-4 (C24) + mannose-1D-myo-inositol 1-phosphate in the mitochondrion. IPS phospholipase C (EC 3.1.4.-), encoded by ISC1.
- H2O + mannosylinositol phosphorylceramide D (C26) → ceramide-4 (C26) + mannose-1D-myo-inositol 1-phosphate in the mitochondrion. IPS phospholipase C (EC 3.1.4.-), encoded by ISC1.
- H2O + inositol phosphomannosylinositol phosphoceramide A (C24) → ceramide-1 (C24) + mannose-(1D-myo-inositol 1-phosphate)2 in the mitochondrion. IPS phospholipase C (EC 3.1.4.-), encoded by ISC1.
- H2O + inositol phosphomannosylinositol phosphoceramide A (C26) → ceramide-1 (C26) + mannose-(1D-myo-inositol 1-phosphate)2 in the mitochondrion. IPS phospholipase C (EC 3.1.4.-), encoded by ISC1.
- H2O + inositol phosphomannosylinositol phosphoceramide B' (C24) → ceramide-2' (C24) + mannose-(1D-myo-inositol 1-phosphate)2 in the mitochondrion. IPS phospholipase C (EC 3.1.4.-), encoded by ISC1.
- H2O + inositol phosphomannosylinositol phosphoceramide B' (C26) → ceramide-2' (C26) + mannose-(1D-myo-inositol 1-phosphate)2 in the mitochondrion. IPS phospholipase C (EC 3.1.4.-), encoded by ISC1.
- H2O + inositol phosphomannosylinositol phosphoceramide B (C24) → ceramide-2 (C24) + mannose-(1D-myo-inositol 1-phosphate)2 in the mitochondrion. IPS phospholipase C (EC 3.1.4.-), encoded by ISC1.
- H2O + inositol phosphomannosylinositol phosphoceramide B (C26) → ceramide-2 (C26) + mannose-(1D-myo-inositol 1-phosphate)2 in the mitochondrion. IPS phospholipase C (EC 3.1.4.-), encoded by ISC1.
- H2O + inositol phosphomannosylinositol phosphoceramide C (C24) → ceramide-3 (C24) + mannose-(1D-myo-inositol 1-phosphate)2 in the mitochondrion. IPS phospholipase C (EC 3.1.4.-), encoded by ISC1.
- H2O + inositol phosphomannosylinositol phosphoceramide C (C26) → ceramide-3 (C26) + mannose-(1D-myo-inositol 1-phosphate)2 in the mitochondrion. IPS phospholipase C (EC 3.1.4.-), encoded by ISC1.
- H2O + inositol phosphomannosylinositol phosphoceramide D (C24) → ceramide-4 (C24) + mannose-(1D-myo-inositol 1-phosphate)2 in the mitochondrion. IPS phospholipase C (EC 3.1.4.-), encoded by ISC1.
- H2O + inositol phosphomannosylinositol phosphoceramide D (C26) → ceramide-4 (C26) + mannose-(1D-myo-inositol 1-phosphate)2 in the mitochondrion. IPS phospholipase C (EC 3.1.4.-), encoded by ISC1.
- H2O + inositol-P-ceramide A (C24) → 1D-myo-inositol 1-phosphate + ceramide-1 (C24) in the endoplasmic reticulum. IPS phospholipase C (EC 3.1.4.-), encoded by ISC1.
- H2O + inositol-P-ceramide A (C26) → 1D-myo-inositol 1-phosphate + ceramide-1 (C26) in the endoplasmic reticulum. IPS phospholipase C (EC 3.1.4.-), encoded by ISC1.
- H2O + inositol-P-ceramide B' (C24) → 1D-myo-inositol 1-phosphate + ceramide-2' (C24) in the endoplasmic reticulum. IPS phospholipase C (EC 3.1.4.-), encoded by ISC1.
- H2O + inositol-P-ceramide B' (C26) → 1D-myo-inositol 1-phosphate + ceramide-2' (C26) in the endoplasmic reticulum. IPS phospholipase C (EC 3.1.4.-), encoded by ISC1.
- H2O + inositol-P-ceramide B (C24) → 1D-myo-inositol 1-phosphate + ceramide-2 (C24) in the endoplasmic reticulum. IPS phospholipase C (EC 3.1.4.-), encoded by ISC1.
- H2O + inositol-P-ceramide B (C26) → 1D-myo-inositol 1-phosphate + ceramide-2 (C26) in the endoplasmic reticulum. IPS phospholipase C (EC 3.1.4.-), encoded by ISC1.
- H2O + inositol-P-ceramide C (C24) → 1D-myo-inositol 1-phosphate + ceramide-3 (C24) in the endoplasmic reticulum. IPS phospholipase C (EC 3.1.4.-), encoded by ISC1.
- H2O + inositol-P-ceramide C (C26) → 1D-myo-inositol 1-phosphate + ceramide-3 (C26) in the endoplasmic reticulum. IPS phospholipase C (EC 3.1.4.-), encoded by ISC1.
- H2O + inositol-P-ceramide D (C24) → 1D-myo-inositol 1-phosphate + ceramide-4 (C24) in the endoplasmic reticulum. IPS phospholipase C (EC 3.1.4.-), encoded by ISC1.
- H2O + inositol-P-ceramide D (C26) → 1D-myo-inositol 1-phosphate + ceramide-4 (C26) in the endoplasmic reticulum. IPS phospholipase C (EC 3.1.4.-), encoded by ISC1.
- L-serine + palmitoyl-CoA → 3-ketosphinganine + carbon dioxide + coenzyme A in the endoplasmic reticulum. serine palmitotransferase (EC 2.3.1.50), encoded by (ZYRO0E06842g and LCB2 and LCB1) or (LCB2 and LCB1).
- H+ + NADPH + oxygen + sphinganine → H2O + NADP(+) + phytosphingosine in the endoplasmic reticulum. phytosphingosine synthesis (EC 1.-.-.-), encoded by SUR2.
- sphinganine 1-phosphate → hexadecanal + O-phosphoethanolamine in the endoplasmic reticulum. sphinganine phosphate lyase (EC 4.1.2.27), encoded by DPL1.
- H2O + sphinganine 1-phosphate → phosphate + sphinganine in the endoplasmic reticulum. sphingoid base-phosphate phosphatase (sphinganine 1-phosphatase) (EC 3.1.3.-), encoded by ZYRO0D03190g or YSR3.
- ATP + sphinganine → ADP + H+ + sphinganine 1-phosphate in the endoplasmic reticulum. sphingolipid long chain base kinase (sphinganine) (EC 2.7.1.91), encoded by ZYRO0C07084g or LCB4.

Genes: SUR2, YDC1, ISC1, YPC1, DPL1, ZYRO0E06842g, LCB2, LCB1, ZYRO0D03190g, YSR3, ZYRO0C07084g, LCB4

Subsystem: Sphingolipid metabolism